Organism: Petunia axillaris
Source: MapMan bin assignment (PLAZA 5.0)

Genes assigned to this bin (2):
- Peaxi162Scf00011g02911
- Peaxi162Scf00129g00132

MapMan bin: Cell cycle organisation > mitosis and meiosis > chromatin condensation > condensin I/II complex > component CAP-C/SMC4
Identifier: 13.3.1.1.1
Parent bin: Cell cycle organisation > mitosis and meiosis > chromatin condensation > condensin I/II complex
